A KEGG organism pathway
Organism: Salmo trutta (river trout) (Eukaryotes > Animals > Fishes > other Teleostei)
Derived from the reference map by orthology, which does not show that the pathway is active here.

[Interactions and regulation (reference wiring, genes placed by orthology)]
Calcium cation activates calml6 group (calml6, calm3b, calm1, calm3a, calm2a, calml4b, 115153074 [CALM], 115158469 [CALM], 115166807 [CALM], 115172411 [CALM], 115174612 [CALM], 115203522 [CALM], 115204259 [CALM], 115205945 [CALM]).
calml6 group activates mylk2 group (mylk2, 115156095 [MYLK], 115157147 [MYLK], 115158633 [MYLK], 115160690 [MYLK], 115161360 [MYLK], 115167428 [MYLK], 115169625 [MYLK], 115171123 [MYLK], 115192295 [MYLK], 115198091 [MYLK], 115202922 [MYLK]).
mylk2 group activates 115150584 [MYL6] group (115150584 [MYL6], 115165486 [MYL6], 115167830 [MYL6], 115207823 [MYL6], 115150175 [MYL9], 115208297 [MYL9]) by phosphorylation.
agt activates 115148957 [AGTR1]/115195314 [AGTR1].
115148957 [AGTR1]/115195314 [AGTR1] activates 115149346 [GNAQ] group (115149346 [GNAQ], 115159209 [GNAQ], 115164831 [GNAQ], 115199825 [GNAQ], 115158280 [GNA11], 115179716 [GNA11], 115192595 [GNA11], 115196175 [GNA11]) and 115177669 [GNA12] group (115177669 [GNA12], 115181662 [GNA12], 115156644 [GNA13], 115171929 [GNA13], 115201224 [GNA13], 115208564 [GNA13]).
115149346 [GNAQ] group activates pla2g12b group (pla2g12b, pla2g4ab, pla2g4f.1, 115163411 [PLA2G], 115164493 [PLA2G], 115164645 [PLA2G], 115171168 [PLA2G], 115177963 [PLA2G], 115178644 [PLA2G], 115178659 [PLA2G], 115191733 [PLA2G], 115198616 [PLA2G], 115199994 [PLA2G], 115199995 [PLA2G], 115202290 [PLA2G], 115204156 [PLA2G], 115206327 [PLA2G], 115208664 [PLA2G], 115169910 [PLA2G4], 115192191 [PLA2G4], 115194414 [PLA2G4], 115194416 [PLA2G4], 115194417 [PLA2G4], 115194418 [PLA2G4], 115147472 [PLA2G6], 115177739 [PLA2G6]) and plcb2 group (plcb2, 115172491 [PLCB], 115172765 [PLCB], 115174482 [PLCB], 115174483 [PLCB], 115184997 [PLCB], 115198619 [PLCB], 115199598 [PLCB]).
pla2g12b group activates Arachidonate.
plcb2 group activates D-myo-Inositol 1,4,5-trisphosphate and Diacylglycerol.
D-myo-Inositol 1,4,5-trisphosphate activates itpr2 group (itpr2, 115150503 [ITPR1], 115150859 [ITPR1], 115207563 [ITPR1], 115207911 [ITPR1], 115152168 [ITPR2], 115165965 [ITPR3], 115168596 [ITPR3]).
Diacylglycerol activates prkcab group (prkcab, prkcda, prkce, 115177626 [PRKCA], 115205322 [PRKCA], 115208609 [PRKCA], 115181935 [PRKCB], 115182231 [PRKCB], 115150559 [PRKCD], 115150786 [PRKCD], 115207643 [PRKCD], 115152826 [PRKCE], 115201192 [PRKCE], 115162239 [PRKCH], 115172526 [PRKCH], 115180286 [PRKCQ], 115198847 [PRKCQ]).
prkcab group activates araf group (araf, raf1b, raf1a, 115200393 [ARAF], 115183182 [BRAF], 115183708 [BRAF], 115168396 [RAF1]).
araf group activates map2k1 group (map2k1, map2k2b, 115158253 [MAP2K2], 115169411 [MAP2K2], 115192626 [MAP2K2]) by phosphorylation.
map2k1 group activates 115165075 [ERK] group (115165075 [ERK], 115170800 [ERK], 115192138 [ERK], 115200671 [ERK]) by phosphorylation.
115165075 [ERK] group activates 115152370 [CALD1] group (115152370 [CALD1], 115166728 [CALD1], 115180305 [CALD1], 115192706 [CALD1], 115197006 [CALD1], 115198726 [CALD1], 115203609 [CALD1]) by phosphorylation.
115177669 [GNA12] group activates 115192682 [AVPR1A]/115196981 [AVPR1A]/115197924 [AVPR1A] and arhgef12b group (arhgef12b, arhgef12a, 115149633 [ARHGEF12], 115205890 [ARHGEF12], 115176707 [ARHGEF1], 115183490 [ARHGEF1], 115194481 [ARHGEF11], 115198458 [ARHGEF11]).
115192682 [AVPR1A]/115196981 [AVPR1A]/115197924 [AVPR1A] activates 115149346 [GNAQ] group.
arhgef12b group activates rhoab group (rhoab, 115150254 [RHOA], 115150994 [RHOA], 115165260 [RHOA], 115165905 [RHOA], 115168240 [RHOA], 115168296 [RHOA], 115208179 [RHOA]).
rhoab group activates rock2a group (rock2a, 115157216 [ROCK1], 115169563 [ROCK1], 115162175 [ROCK2], 115175052 [ROCK2], 115195645 [ROCK2]).
rock2a group inhibits ppp1cab group (ppp1cab, ppp1caa, zmp:0000001167, 115163569 [PPP1C], 115164663 [PPP1C], 115171496 [PPP1C], 115174568 [PPP1C], 115194159 [PPP1C], 115198169 [PPP1C], 115199972 [PPP1C], 115193074 [PPP1R12A], 115198972 [PPP1R12A], 115165800 [PPP1R12B], 115177620 [PPP1R12C], 115196655 [PPP1R12C], 115208658 [PPP1R12C]).
ppp1cab group inhibits 115150584 [MYL6] group by dephosphorylation.
L-Noradrenaline activates 115159486 [ADRA1A] group (115159486 [ADRA1A], 115164571 [ADRA1A], 115200073 [ADRA1A], 115202609 [ADRA1A], 115148470 [ADRA1B], 115153932 [ADRA1B], 115174707 [ADRA1B], 115205430 [ADRA1B], 115192017 [ADRA1D], 115202086 [ADRA1D]).
115159486 [ADRA1A] group activates 115149346 [GNAQ] group and 115177669 [GNA12] group.
20-HETE inhibits kcnma1a group (kcnma1a, s100p, kcnmb3, 115153540 [KCNMA1], 115164286 [KCNMA1], 115193575 [KCNMA1], 115201715 [KCNMA1], 115156659 [KCNMB2], 115169262 [KCNMB2], 115192472 [KCNMB2], 115189941 [KCNMB4], 115189948 [KCNMB4]).
The complex of 115150584 [MYL6] group + 115147207 [MYH9s] group (115147207 [MYH9s], 115147213 [MYH9s], 115147282 [MYH9s], 115149495 [MYH9s], 115151662 [MYH9s], 115170531 [MYH9s], 115170532 [MYH9s], 115178517 [MYH9s], 115178519 [MYH9s], 115178885 [MYH9s], 115200545 [MYH9s], 115201436 [MYH9s]) binds acta2/115201163 [ACTA2].
edn1 group (edn1, 115174097 [EDN1], 115173753 [EDN2], 115174788 [EDN2], 115175378 [EDN2], 115175729 [EDN2], 115177458 [EDN2], 115192619 [EDN2]) activates 115191794 [EDNRA]/115202232 [EDNRA].
115191794 [EDNRA]/115202232 [EDNRA] activates 115149346 [GNAQ] group and 115177669 [GNA12] group.
115159520 [AVP]/115164196 [AVP]/115204118 [AVP] activates 115192682 [AVPR1A]/115196981 [AVPR1A]/115197924 [AVPR1A].
Adenosine activates adora2aa group (adora2aa, adora2b, 115159652 [ADORA2A], 115204003 [ADORA2A], 115148855 [ADORA2B]).
adora2aa group activates gnas/115166205 [GNAS].
gnas/115166205 [GNAS] activates adcy2b group (adcy2b, adcy5, adcy6a, adcy8, 115157130 [ADCY1], 115158652 [ADCY1], 115169640 [ADCY1], 115175633 [ADCY2], 115175579 [ADCY3], 115177411 [ADCY3], 115191681 [ADCY3], 115160940 [ADCY5], 115165462 [ADCY6], 115167808 [ADCY6], 115168355 [ADCY6], 115167552 [ADCY7], 115203287 [ADCY7], si:ch211-132f19.7, 115147400 [ADCY9], 115171775 [ADCY9], 115178829 [ADCY9], 115206444 [ADCY9]).
adcy2b group activates 3',5'-Cyclic AMP.
3',5'-Cyclic AMP activates prkacba group (prkacba, 115157154 [PKA], 115169621 [PKA], 115171557 [PKA], 115178387 [PKA], 115181703 [PKA], 115204162 [PKA]).
prkacba group activates kcnma1a group.
prkacba group inhibits mylk2 group and itpr2 group.
ppp1r14aa group (ppp1r14aa, 115148645 [PPP1R14A], 115163083 [PPP1R14A], 115206030 [PPP1R14A]) inhibits ppp1cab group.
115167090 [CALC] group (115167090 [CALC], 115192805 [CALC], 115197081 [CALC], 115203235 [CALC]) activates ramp1 group (ramp1, 115155936 [CALCRL], 115161319 [CALCRL], 115165834 [CALCRL], 115168164 [CALCRL], 115179343 [CALCRL], 115196431 [CALCRL], 115160877 [RAMP1], 115161417 [RAMP1], 115179593 [RAMP1], 115195178 [RAMP1], 115171132 [RAMP2], 115198176 [RAMP2], 115150679 [RAMP3], 115195530 [RAMP3]).
ramp1 group activates gnas/115166205 [GNAS].
adm2b group (adm2b, adm2a, 115167303 [ADM], 115191560 [ADM], 115197079 [ADM], 115203045 [ADM], 115180615 [ADM2]) activates ramp1 group.
Prostaglandin I2 activates 115162985 [PTGIR]/115205946 [PTGIR].
115162985 [PTGIR]/115205946 [PTGIR] activates gnas/115166205 [GNAS].
14,15-EET/11,12-EET/8,9-EET activates kcnma1a group.
The complex of 115147207 [MYH9s] group + 115150584 [MYL6] group dissociates from acta2/115201163 [ACTA2].
115166010 [NPPA]/115168940 [NPPA]/115168942 [NPPA] activates 115173623 [NPR1] group (115173623 [NPR1], 115175842 [NPR1], 115176751 [NPR1], 115179822 [NPR1]).
115173623 [NPR1] group activates 3',5'-Cyclic GMP.
3',5'-Cyclic GMP activates prkg1b group (prkg1b, 115153218 [PRKG1], 115157023 [PRKG1], 115193760 [PRKG1]).
prkg1b group activates kcnma1a group and ppp1cab group.
prkg1b group activates 115167298 [MRVI1]/115203049 [MRVI1] by phosphorylation.
115167298 [MRVI1]/115203049 [MRVI1] inhibits itpr2 group.
nppc group (nppc, nppcl2, 115157944 [NPPC], 115168799 [NPPC], 115177240 [NPPC], 115188207 [NPPC]) activates npr2 group (npr2, 115157926 [NPR2], 115159593 [NPR2], 115195009 [NPR2]).
Nitric oxide activates gucy1a2 group (gucy1a2, gucy1b2, gucy1b1, 115192056 [GUCY1A], 115202058 [GUCY1A], 115206575 [GUCY1A], 115202059 [GUCY1B], 115205869 [GUCY1B]).
gucy1a2 group activates 3',5'-Cyclic GMP.

[Genes]
115147207: myosin-10 isoform X1 [K10352]
115147213: myosin-9-like isoform X1 [K10352]
115147282: myosin-11-like isoform X1 [K10352]
115147400: adenylate cyclase 9 [K08049; EC 4.6.1.1]
115147472: 85/88 kDa calcium-independent phospholipase A2 isoform X1 [K16343; EC 3.1.1.4]
115148470: alpha-1A adrenergic receptor-like [K04136]
115148645: protein phosphatase 1 regulatory subunit 14A [K12328]
115148855: adenosine receptor A2b-like [K04267]
115148957: type-1 angiotensin II receptor-like [K04166]
115149346: guanine nucleotide-binding protein G(q) subunit alpha [K04634]
115149495: myosin-11-like isoform X1 [K10352]
115149633: Rho guanine nucleotide exchange factor 12 [K07532]
raf1b (115149903): RAF proto-oncogene serine/threonine-protein kinase isoform X1 [K04366; EC 2.7.11.1]
115150175: myosin regulatory light polypeptide 9 [K12755]
115150254: Ras homolog gene family, member A [K04513]
115150281: voltage-dependent calcium channel L type alpha-1S [K04857]
115150503: inositol 1,4,5-triphosphate receptor type 1 [K04958]
115150559: protein kinase C delta type-like [K06068; EC 2.7.11.13]
115150584: myosin light polypeptide 6-like isoform X1 [K12751]
115150679: receptor activity-modifying protein 3 isoform X1 [K08449]
115150786: protein kinase C delta type-like isoform X1 [K06068; EC 2.7.11.13]
115150859: inositol 1,4,5-triphosphate receptor type 1 [K04958]
calml6 (115150950): LOW QUALITY PROTEIN: calmodulin-like protein 6 [K02183]
115150994: Ras homolog gene family, member A [K04513]
nppc (115151481): C-type natriuretic peptide [K12336]
115151662: myosin-11-like isoform X1 [K10352]
115152168: inositol 1,4,5-triphosphate receptor type 2 [K04959]
115152370: non-muscle caldesmon-like isoform X1 [K12327]
115152826: protein kinase C epsilon type isoform X1 [K18050; EC 2.7.11.13]
115153074: calmodulin [K02183]
115153218: cGMP-dependent protein kinase 1-like isoform X1 [K07376; EC 2.7.11.12]
kcnma1a (115153363): potassium large conductance calcium-activated channel subfamily M alpha member 1 [K04936]
115153540: potassium large conductance calcium-activated channel subfamily M alpha member 1 [K04936]
115153932: alpha-1A adrenergic receptor-like [K04136]
arhgef12b (115154086): Rho guanine nucleotide exchange factor 12 [K07532]
ppp1r14aa (115154138): protein phosphatase 1 regulatory subunit 14A [K12328]
calm3b (115154660): calmodulin [K02183]
adora2b (115155094): adenosine receptor A2b [K04267]
ramp1 (115155558): receptor activity-modifying protein 1 [K08447]
adcy5 (115155606): adenylate cyclase 5 [K08045; EC 4.6.1.1]
pla2g12b (115155857): group XIIB secretory phospholipase A2-like protein isoform X1 [K01047; EC 3.1.1.4]
115155936: calcitonin gene-related peptide type 1 receptor [K04577]
115156095: myosin light chain kinase, smooth muscle-like isoform X1 [K00907; EC 2.7.11.18]
adcy8 (115156513): adenylate cyclase type 8 isoform X1 [K08048; EC 4.6.1.1]
115156644: guanine nucleotide-binding protein subunit alpha-13 [K04639]
115156659: potassium large conductance calcium-activated channel subfamily M beta member 2 [K04938]
115157023: cGMP-dependent protein kinase 1-like isoform X1 [K07376; EC 2.7.11.12]
115157130: adenylate cyclase 1 [K08041; EC 4.6.1.1]
115157147: myosin light chain kinase 2, skeletal/cardiac muscle-like isoform X1 [K00907; EC 2.7.11.18]
115157154: cAMP-dependent protein kinase catalytic subunit beta isoform X1 [K04345; EC 2.7.11.11]
acta2 (115157170): actin, aortic smooth muscle [K12313]
115157216: rho-associated protein kinase 1-like isoform X1 [K04514; EC 2.7.11.39]
map2k2b (115157409): dual specificity mitogen-activated protein kinase kinase 2-like [K04369; EC 2.7.12.2]
kcnmb3 (115157712): potassium large conductance calcium-activated channel subfamily M beta member 3 [K04939]
115157926: atrial natriuretic peptide receptor 2-like isoform X1 [K12324; EC 4.6.1.2]
prkacba (115157937): cAMP-dependent protein kinase catalytic subunit beta isoform X1 [K04345; EC 2.7.11.11]
115157944: natriuretic peptide C [K12336]
115158253: dual specificity mitogen-activated protein kinase kinase 2 [K04369; EC 2.7.12.2]
115158280: guanine nucleotide-binding protein subunit alpha-11 [K04635]
s100p (115158420): potassium large conductance calcium-activated channel subfamily M beta member 2 [K04938]
115158469: calmodulin [K02183]
115158633: myosin light chain kinase family member 4-like isoform X1 [K00907; EC 2.7.11.18]
115158652: adenylate cyclase 1 [K08041; EC 4.6.1.1]
pla2g4ab (115158767): cytosolic phospholipase A2 [K16342; EC 3.1.1.4]
115159209: guanine nucleotide-binding protein G(q) subunit alpha [K04634]
115159486: alpha-1A adrenergic receptor-like [K04135]
115159520: arginine vasopressin [K05242]
115159593: atrial natriuretic peptide receptor 2-like isoform X1 [K12324; EC 4.6.1.2]
115159652: adenosine receptor A2b-like [K04266]
115160690: myosin light chain kinase, smooth muscle-like isoform X1 [K00907; EC 2.7.11.18]
115160877: receptor activity-modifying protein 1 [K08447]
115160940: adenylate cyclase 5 [K08045; EC 4.6.1.1]
115161319: calcitonin gene-related peptide type 1 receptor isoform X1 [K04577]
115161360: myosin light chain kinase, smooth muscle-like isoform X1 [K00907; EC 2.7.11.18]
115161417: receptor activity-modifying protein 1 [K08447]
si:ch211-132f19.7 (115161910): adenylate cyclase 8 [K08048; EC 4.6.1.1]
calm1 (115162136): calmodulin-1 [K02183]
115162175: rho-associated protein kinase 2-like isoform X1 [K17388; EC 2.7.11.39]
115162239: protein kinase C eta type-like [K18051; EC 2.7.11.13]
ppp1cab (115162302): serine/threonine-protein phosphatase alpha-2 isoform-like [K06269; EC 3.1.3.16]
plcb2 (115162398): 1-phosphatidylinositol 4,5-bisphosphate phosphodiesterase beta-2 [K05858; EC 3.1.4.11]
arhgef12a (115162935): Rho guanine nucleotide exchange factor 12 [K07532]
calm3a (115162984): calmodulin 3a (phosphorylase kinase, delta) [K02183]
115162985: prostacyclin receptor-like [K04263]
115163083: protein phosphatase 1 regulatory subunit 14A [K12328]
115163411: uncharacterized protein LOC115163411 [K01047; EC 3.1.1.4]
115163569: serine/threonine-protein phosphatase PP1-beta catalytic subunit-like [K06269; EC 3.1.3.16]
gucy1a2 (115163899): guanylate cyclase soluble subunit alpha [K12318; EC 4.6.1.2]
115164196: arginine vasopressin [K05242]
araf (115164256): serine/threonine-protein kinase A-Raf-like [K08845; EC 2.7.11.1]
115164286: potassium large conductance calcium-activated channel subfamily M alpha member 1 [K04936]
115164493: group 3 secretory phospholipase A2 isoform X1 [K01047; EC 3.1.1.4]
115164571: alpha-1A adrenergic receptor-like [K04135]
115164645: phospholipase A2 [K01047; EC 3.1.1.4]
115164663: serine/threonine-protein phosphatase PP1-gamma catalytic subunit [K06269; EC 3.1.3.16]
115164831: guanine nucleotide-binding protein G(q) subunit alpha [K04634]
115165075: mitogen-activated protein kinase 1 [K04371; EC 2.7.11.24]
115165260: Ras homolog gene family, member A [K04513]
115165462: adenylate cyclase 6 [K08046; EC 4.6.1.1]
115165486: myosin light polypeptide 6-like isoform X1 [K12751]
115165800: protein phosphatase 1 regulatory subunit 12B [K12329]
115165834: calcitonin gene-related peptide type 1 receptor isoform X1 [K04577]
115165905: Ras homolog gene family, member A [K04513]
115165965: inositol 1,4,5-triphosphate receptor type 3 [K04960]
115166010: natriuretic peptide A [K12334]
raf1a (115166136): RAF proto-oncogene serine/threonine-protein kinase-like isoform X1 [K04366; EC 2.7.11.1]
adcy6a (115166185): adenylate cyclase 6 [K08046; EC 4.6.1.1]
115166205: guanine nucleotide-binding protein G(s) subunit alpha [K04632]
115166217: voltage-dependent calcium channel L type alpha-1D [K04851]
rhoab (115166252): Ras homolog gene family, member A [K04513]
115166484: voltage-dependent calcium channel L type alpha-1F [K04853]
115166728: non-muscle caldesmon-like isoform X1 [K12327]
115166807: calmodulin-like protein 4 isoform X1 [K02183]
115167090: calcitonin [K12332]
115167298: protein MRVI1-like [K12337]
115167303: adrenomedullin [K12333]
115167428: myosin light chain kinase 3-like isoform X1 [K00907; EC 2.7.11.18]
115167552: adenylate cyclase 7 [K08047; EC 4.6.1.1]
115167808: adenylate cyclase 6 [K08046; EC 4.6.1.1]
115167827: voltage-dependent calcium channel L type alpha-1S [K04857]
115167830: myosin light polypeptide 6-like isoform X1 [K12751]
115168069: voltage-dependent calcium channel L type alpha-1F [K04853]
115168164: calcitonin gene-related peptide type 1 receptor [K04577]
115168240: Ras homolog gene family, member A [K04513]
mylk2 (115168262): myosin light chain kinase 2, skeletal/cardiac muscle-like isoform X1 [K00907; EC 2.7.11.18]
115168296: Ras homolog gene family, member A [K04513]
115168317: voltage-dependent calcium channel L type alpha-1D [K04851]
gnas (115168329): guanine nucleotide-binding protein G(s) subunit alpha [K04632]
115168355: adenylate cyclase 6 [K08046; EC 4.6.1.1]
115168396: RAF proto-oncogene serine/threonine-protein kinase-like isoform X1 [K04366; EC 2.7.11.1]
115168596: inositol 1,4,5-triphosphate receptor type 3 [K04960]
115168799: natriuretic peptide C [K12336]
115168940: natriuretic peptide A [K12334]
115168942: natriuretic peptide A [K12334]
115169262: potassium large conductance calcium-activated channel subfamily M beta member 2 [K04938]
115169411: dual specificity mitogen-activated protein kinase kinase 2-like [K04369; EC 2.7.12.2]
115169563: rho-associated protein kinase 1-like isoform X1 [K04514; EC 2.7.11.39]
115169621: cAMP-dependent protein kinase catalytic subunit beta-like isoform X1 [K04345; EC 2.7.11.11]
115169625: myosin light chain kinase 2, skeletal/cardiac muscle-like isoform X1 [K00907; EC 2.7.11.18]
115169640: adenylate cyclase 1 [K08041; EC 4.6.1.1]
115169910: cytosolic phospholipase A2 [K16342; EC 3.1.1.4]
115170531: myosin-10-like isoform X1 [K10352]
115170532: myosin-9-like isoform X1 [K10352]
115170800: mitogen-activated protein kinase 1-like [K04371; EC 2.7.11.24]
115171123: myosin light chain kinase, smooth muscle-like isoform X1 [K00907; EC 2.7.11.18]
115171132: receptor activity-modifying protein 1 isoform X1 [K08448]
115171168: phospholipase A2 [K01047; EC 3.1.1.4]
115171496: serine/threonine-protein phosphatase alpha-2 isoform-like [K06269; EC 3.1.3.16]
115171557: cAMP-dependent protein kinase catalytic subunit alpha isoform X1 [K04345; EC 2.7.11.11]
prkcab (115171658): protein kinase C alpha type-like [K02677; EC 2.7.11.13]
115171775: adenylate cyclase 9 [K08049; EC 4.6.1.1]
115171929: guanine nucleotide-binding protein subunit alpha-13 [K04639]
115172411: calmodulin [K02183]
rock2a (115172456): rho-associated protein kinase 2-like isoform X1 [K17388; EC 2.7.11.39]
115172491: phosphatidylinositol phospholipase C, beta [K05858; EC 3.1.4.11]
115172526: protein kinase C eta type-like isoform X1 [K18051; EC 2.7.11.13]
115172765: phosphatidylinositol phospholipase C, beta [K05858; EC 3.1.4.11]
115173623: atrial natriuretic peptide receptor 1-like [K12323; EC 4.6.1.2]
115173753: endothelin-2 [K16367]
adcy2b (115173833): adenylate cyclase 2 [K08042; EC 4.6.1.1]
115174097: endothelin-1 [K16366]
115174482: phosphatidylinositol phospholipase C, beta [K05858; EC 3.1.4.11]
115174483: phosphatidylinositol phospholipase C, beta [K05858; EC 3.1.4.11]
115174568: serine/threonine-protein phosphatase PP1-beta catalytic subunit-like [K06269; EC 3.1.3.16]
115174612: calmodulin [K02183]
115174707: alpha-1A adrenergic receptor [K04136]
115174788: endothelin-2 [K16367]
115175052: rho-associated protein kinase 2-like isoform X1 [K17388; EC 2.7.11.39]
115175378: endothelin-2 [K16367]
115175579: adenylate cyclase 3 [K08043; EC 4.6.1.1]
edn1 (115175616): endothelin-1 [K16366]
115175633: adenylate cyclase 2 [K08042; EC 4.6.1.1]
115175729: endothelin-2 [K16367]
115175842: atrial natriuretic peptide receptor 1-like [K12323; EC 4.6.1.2]
115176707: Rho guanine nucleotide exchange factor 1 [K12330]
115176751: atrial natriuretic peptide receptor 1-like isoform X1 [K12323; EC 4.6.1.2]
115177240: natriuretic peptide C [K12336]
115177411: adenylate cyclase 3 [K08043; EC 4.6.1.1]
115177458: endothelin-2 [K16367]
115177620: protein phosphatase 1 regulatory subunit 12C [K17457]
115177626: protein kinase C alpha type-like [K02677; EC 2.7.11.13]
115177669: guanine nucleotide-binding protein subunit alpha-12 [K04346]
115177739: 85/88 kDa calcium-independent phospholipase A2-like isoform X1 [K16343; EC 3.1.1.4]
115177963: group XIIB secretory phospholipase A2-like protein isoform X1 [K01047; EC 3.1.1.4]
115178387: cAMP-dependent protein kinase catalytic subunit alpha-like [K04345; EC 2.7.11.11]
115178517: myosin-10-like isoform X1 [K10352]
115178519: myosin-9-like isoform X1 [K10352]
115178644: phospholipase A2 [K01047; EC 3.1.1.4]
115178659: phospholipase A2-like [K01047; EC 3.1.1.4]
115178829: adenylate cyclase 9 [K08049; EC 4.6.1.1]
115178885: myosin-11-like isoform X1 [K10352]
115179343: calcitonin gene-related peptide type 1 receptor isoform X1 [K04577]
115179593: receptor activity-modifying protein 1 isoform X1 [K08447]
gucy1b2 (115179659): guanylate cyclase soluble subunit beta [K12319; EC 4.6.1.2]
115179716: guanine nucleotide-binding protein subunit alpha-11 [K04635]
115179822: atrial natriuretic peptide receptor 1-like [K12323; EC 4.6.1.2]
115180286: protein kinase C theta type-like [K18052; EC 2.7.11.13]
115180305: non-muscle caldesmon-like isoform X1 [K12327]
115180615: adrenomedullin-2 [K25343]
115181662: guanine nucleotide-binding protein subunit alpha-12 [K04346]
115181703: cAMP-dependent protein kinase catalytic subunit alpha [K04345; EC 2.7.11.11]
115181935: protein kinase C beta type-like isoform X1 [K19662; EC 2.7.11.13]
115182231: protein kinase C beta type isoform X1 [K19662; EC 2.7.11.13]
115183182: serine/threonine-protein kinase B-raf-like isoform X1 [K04365; EC 2.7.11.1]
115183490: Rho guanine nucleotide exchange factor 1 [K12330]
115183708: serine/threonine-protein kinase B-raf-like isoform X1 [K04365; EC 2.7.11.1]
115184997: phosphatidylinositol phospholipase C, beta [K05858; EC 3.1.4.11]
115188207: natriuretic peptide C [K12336]
115189941: potassium large conductance calcium-activated channel subfamily M beta member 4 [K04941]
115189948: potassium large conductance calcium-activated channel subfamily M beta member 4 [K04941]
115191560: adrenomedullin [K12333]
115191681: adenylate cyclase 3 [K08043; EC 4.6.1.1]
115191733: group XIIA secretory phospholipase A2 [K01047; EC 3.1.1.4]
115191794: endothelin receptor type B-like [K04197]
115192017: alpha-1D adrenergic receptor [K04137]
115192056: guanylate cyclase soluble subunit alpha [K12318; EC 4.6.1.2]
gucy1b1 (115192057): guanylate cyclase soluble subunit beta [K12319; EC 4.6.1.2]
115192138: mitogen-activated protein kinase 1-like [K04371; EC 2.7.11.24]
115192191: cytosolic phospholipase A2 [K16342; EC 3.1.1.4]
115192295: myosin light chain kinase family member 4-like isoform X1 [K00907; EC 2.7.11.18]
115192472: potassium large conductance calcium-activated channel subfamily M beta member 2 [K04938]
115192595: guanine nucleotide-binding protein subunit alpha-11 [K04635]
115192619: endothelin-2 [K16367]
115192626: dual specificity mitogen-activated protein kinase kinase 2-like [K04369; EC 2.7.12.2]
115192682: arg8-vasotocin receptor-like [K04226]
115192706: non-muscle caldesmon-like [K12327]
115192805: calcitonin [K12332]
map2k1 (115192967): dual specificity mitogen-activated protein kinase kinase 1 [K04368; EC 2.7.12.2]
115193074: protein phosphatase 1 regulatory subunit 12A [K06270]
115193575: potassium large conductance calcium-activated channel subfamily M alpha member 1 [K04936]
115193760: cGMP-dependent protein kinase 1-like isoform X1 [K07376; EC 2.7.11.12]
pla2g4f.1 (115193835): cytosolic phospholipase A2 zeta [K16342; EC 3.1.1.4]
calm2a (115193937): calmodulin 2a (phosphorylase kinase, delta) [K02183]
115194159: serine/threonine-protein phosphatase PP1-beta catalytic subunit [K06269; EC 3.1.3.16]
115194414: cytosolic phospholipase A2 [K16342; EC 3.1.1.4]
115194416: cytosolic phospholipase A2 [K16342; EC 3.1.1.4]
115194417: cytosolic phospholipase A2 [K16342; EC 3.1.1.4]
115194418: cytosolic phospholipase A2 [K16342; EC 3.1.1.4]
115194481: Rho guanine nucleotide exchange factor 11 [K12331]
115195009: atrial natriuretic peptide receptor 2-like [K12324; EC 4.6.1.2]
115195178: receptor activity-modifying protein 1 [K08447]
115195314: type-1 angiotensin II receptor-like [K04166]
115195530: receptor activity-modifying protein 3 isoform X1 [K08449]
115195645: rho-associated protein kinase 2-like [K17388; EC 2.7.11.39]
115196175: guanine nucleotide-binding protein subunit alpha-11 [K04635]
115196431: calcitonin gene-related peptide type 1 receptor isoform X1 [K04577]
115196655: protein phosphatase 1 regulatory subunit 12C [K17457]
115196981: arg8-vasotocin receptor [K04226]
115197006: non-muscle caldesmon-like isoform X1 [K12327]
115197079: adrenomedullin [K12333]
115197081: calcitonin [K12332]
calml4b (115197130): calmodulin-like protein 4 isoform X1 [K02183]
adm2b (115197246): adrenomedullin-2 [K25343]
itpr2 (115197365): inositol 1,4,5-triphosphate receptor type 2 [K04959]
zmp:0000001167 (115197721): protein phosphatase 1 regulatory subunit 12A [K06270]
nppcl2 (115197891): natriuretic peptide C [K12336]
115197924: arg8-vasotocin receptor-like isoform X1 [K04226]
115198091: myosin light chain kinase, smooth muscle-like [K00907; EC 2.7.11.18]
115198169: serine/threonine-protein phosphatase PP1-beta catalytic subunit-like isoform X1 [K06269; EC 3.1.3.16]
115198176: receptor activity-modifying protein 1 isoform X1 [K08448]
115198458: Rho guanine nucleotide exchange factor 11 [K12331]
115198616: phospholipase A2-like [K01047; EC 3.1.1.4]
115198619: phosphatidylinositol phospholipase C, beta [K05858; EC 3.1.4.11]
115198726: non-muscle caldesmon-like isoform X1 [K12327]
115198847: protein kinase C theta type-like [K18052; EC 2.7.11.13]
adm2a (115198888): adrenomedullin-2 [K25343]
115198972: protein phosphatase 1 regulatory subunit 12A [K06270]
115199598: phosphatidylinositol phospholipase C, beta [K05858; EC 3.1.4.11]
115199825: guanine nucleotide-binding protein G(q) subunit alpha [K04634]
adora2aa (115199962): adenosine A2a receptor a [K04266]
115199972: serine/threonine-protein phosphatase PP1-gamma catalytic subunit-like [K06269; EC 3.1.3.16]
115199994: phospholipase A2-like [K01047; EC 3.1.1.4]
115199995: acidic phospholipase A2 2-like [K01047; EC 3.1.1.4]
115200073: alpha-1A adrenergic receptor-like [K04135]
115200393: serine/threonine-protein kinase A-Raf-like isoform X1 [K08845; EC 2.7.11.1]
115200545: myosin-10-like isoform X1 [K10352]
115200671: mitogen-activated protein kinase 1-like [K04371; EC 2.7.11.24]
115201163: actin, aortic smooth muscle [K12313]
prkg1b (115201173): cGMP-dependent protein kinase 1 isoform X1 [K07376; EC 2.7.11.12]
115201192: protein kinase C epsilon type-like [K18050; EC 2.7.11.13]
115201224: guanine nucleotide-binding protein subunit alpha-13 [K04639]
115201436: myosin-9-like isoform X1 [K10352]
agt (115201480): angiotensinogen [K09821]
prkce (115201530): protein kinase C epsilon type isoform X1 [K18050; EC 2.7.11.13]
115201715: potassium large conductance calcium-activated channel subfamily M alpha member 1 [K04936]
115202058: guanylate cyclase soluble subunit alpha [K12318; EC 4.6.1.2]
115202059: guanylate cyclase soluble subunit beta [K12319; EC 4.6.1.2]
115202086: alpha-1D adrenergic receptor-like [K04137]
115202232: endothelin receptor type B [K04197]
115202290: group XIIA secretory phospholipase A2-like [K01047; EC 3.1.1.4]
115202609: alpha-1A adrenergic receptor-like [K04135]
115202922: myosin light chain kinase 3-like isoform X1 [K00907; EC 2.7.11.18]
115203045: adrenomedullin [K12333]
115203049: protein MRVI1 isoform X1 [K12337]
115203235: calcitonin [K12332]
115203287: adenylate cyclase 7 [K08047; EC 4.6.1.1]
ppp1caa (115203411): serine/threonine-protein phosphatase alpha-2 isoform-like [K06269; EC 3.1.3.16]
115203522: calmodulin-like protein 4 [K02183]
115203609: caldesmon, smooth muscle-like isoform X1 [K12327]
115204003: adenosine receptor A2b [K04266]
npr2 (115204045): atrial natriuretic peptide receptor 2-like isoform X1 [K12324; EC 4.6.1.2]
115204118: arginine vasopressin [K05242]
115204156: phospholipase A2, minor isoenzyme-like [K01047; EC 3.1.1.4]
115204162: cAMP-dependent protein kinase catalytic subunit alpha isoform X1 [K04345; EC 2.7.11.11]
115204259: calmodulin-A isoform X1 [K02183]
115205322: protein kinase C alpha type-like isoform X1 [K02677; EC 2.7.11.13]
115205430: alpha-1A adrenergic receptor [K04136]
115205869: guanylate cyclase soluble subunit beta [K12319; EC 4.6.1.2]
115205890: Rho guanine nucleotide exchange factor 12 [K07532]
115205945: calmodulin [K02183]
115205946: prostacyclin receptor [K04263]
115206030: protein phosphatase 1 regulatory subunit 14A [K12328]
115206327: mucin-22 [K01047; EC 3.1.1.4]
115206444: adenylate cyclase 9 [K08049; EC 4.6.1.1]
115206575: guanylate cyclase soluble subunit alpha [K12318; EC 4.6.1.2]
115207563: inositol 1,4,5-triphosphate receptor type 1 [K04958]
115207643: protein kinase C delta type-like [K06068; EC 2.7.11.13]
115207823: myosin light polypeptide 6 isoform X1 [K12751]
prkcda (115207853): protein kinase C delta type-like [K06068; EC 2.7.11.13]
115207911: inositol 1,4,5-triphosphate receptor type 1 [K04958]
115208150: voltage-dependent calcium channel L type alpha-1S [K04857]
115208179: Ras homolog gene family, member A [K04513]
cacna1da (115208210): voltage-dependent calcium channel L type alpha-1D [K04851]
115208297: myosin regulatory light polypeptide 9 [K12755]
115208564: guanine nucleotide-binding protein subunit alpha-13 [K04639]
115208609: protein kinase C alpha type isoform X1 [K02677; EC 2.7.11.13]
115208658: protein phosphatase 1 regulatory subunit 12C [K17457]
115208664: group XIIB secretory phospholipase A2-like protein isoform X1 [K01047; EC 3.1.1.4]

[Compounds on the reference map, across all species]
Calcium cation; Diacylglycerol; Adenosine; Arachidonate; Potassium cation; Nitric oxide; L-Noradrenaline; 3',5'-Cyclic AMP; 3',5'-Cyclic GMP; D-myo-Inositol 1,4,5-trisphosphate; Prostaglandin I2; 20-HETE; 5,6-EET; 8,9-EET; 11,12-EET; 14,15-EET

The pathway described above: Vascular smooth muscle contraction - Salmo trutta (river trout)
KEGG pathway stru04270
Class: Organismal Systems > Circulatory system

The vascular smooth muscle cell (VSMC) is a highly specialized cell whose principal function is contraction. On contraction, VSMCs shorten, thereby decreasing the diameter of a blood vessel to regulate the blood flow and pressure. The principal mechanisms that regulate the contractile state of VSMCs are changes in cytosolic Ca2+ concentration ([Ca2+]c). In response to vasoconstrictor stimuli, Ca2+ is mobilized from intracellular stores and/or the extracellular space to increase [Ca2+]c in VSMCs. The increase in [Ca2+]c, in turn, activates the Ca2+-CaM-MLCK pathway and stimulates MLC20 phosphorylation, leading to myosin-actin interactions and, hence, the development of contractile force. The sensitivity of contractile myofilaments or MLC20 phosphorylation to Ca2+ can be secondarily modulated by other signaling pathways. During receptor stimulation, the contractile force is greatly enhanced by the inhibition of myosin phosphatase. Rho/Rho kinase, PKC, and arachidonic acid have been proposed to play a pivotal role in this enhancement. The signaling events that mediate relaxation include the removal of a contractile agonist (passive relaxation) and activation of cyclic nucleotide-dependent signaling pathways in the continued presence of a contractile agonist (active relaxation). Active relaxation occurs through the inhibition of both Ca2+ mobilization and myofilament Ca2+ sensitivity in VSMCs.

[Related pathways]
Arachidonic acid metabolism; Calcium signaling pathway
